A KEGG organism pathway
Organism: Frankia casuarinae (Prokaryotes > Bacteria > Actinomycetota > Frankia)
The steps and any description are KEGG's general ones. This genome's genes are matched to them by orthology.

## Reaction sequence 1
1) L-Aspartate => 4-Phospho-L-aspartate. ATP + L-Aspartate <=> ADP + 4-Phospho-L-aspartate (R00480, EC 2.7.2.4). Catalysed by aspartate kinase: Francci3_0262, Francci3_2071.
2) 4-Phospho-L-aspartate => L-Aspartate 4-semialdehyde. L-Aspartate 4-semialdehyde + Orthophosphate + NADP+ <=> 4-Phospho-L-aspartate + NADPH + H+ (R02291, EC 1.2.1.11). Catalysed by aspartate-semialdehyde dehydrogenase: Francci3_0261.
3) L-Aspartate 4-semialdehyde <=> L-Homoserine. L-Homoserine + NAD+ <=> L-Aspartate 4-semialdehyde + NADH + H+ (R01773, EC 1.1.1.3). Catalysed by homoserine dehydrogenase: Francci3_3725. Alternatively: L-Homoserine + NADP+ <=> L-Aspartate 4-semialdehyde + NADPH + H+ (R01775, EC 1.1.1.3). Catalysed by homoserine dehydrogenase: Francci3_3725.
4) L-Homoserine => O-Phospho-L-homoserine. ATP + L-Homoserine <=> ADP + O-Phospho-L-homoserine (R01771, EC 2.7.1.39). Catalysed by homoserine kinase: Francci3_3723.
5) O-Phospho-L-homoserine => L-Threonine. O-Phospho-L-homoserine + H2O <=> L-Threonine + Orthophosphate (R01466, EC 4.2.3.1). Catalysed by threonine synthase: Francci3_4397, Francci3_3724.

## Reaction sequence 2
1) Glycine + Lipoylprotein <=> [Protein]-S8-aminomethyldihydrolipoyllysine + CO2 (R03425, EC 1.4.4.2). Catalysed by glycine cleavage system P protein (glycine dehydrogenase): Francci3_4065.
2) [Protein]-S8-aminomethyldihydrolipoyllysine + Tetrahydrofolate <=> Dihydrolipoylprotein + 5,10-Methylenetetrahydrofolate + Ammonia (R04125, EC 2.1.2.10). Catalysed by glycine cleavage system T protein (aminomethyltransferase): Francci3_3132.
3) Dihydrolipoylprotein => Lipoylprotein. Dihydrolipoylprotein + NAD+ <=> Lipoylprotein + NADH + H+ (R03815, EC 1.8.1.4). Catalysed by dihydrolipoyl dehydrogenase: Francci3_3134.
4) From the substrate of step 2: Glycine + Tetrahydrofolate => Ammonia + 5,10-Methylenetetrahydrofolate. Glycine + Tetrahydrofolate + NAD+ <=> 5,10-Methylenetetrahydrofolate + Ammonia + CO2 + NADH + H+ (R01221, EC 1.4.1.27). Catalysed by glycine cleavage system P protein (glycine dehydrogenase): Francci3_4065; dihydrolipoyl dehydrogenase: Francci3_3134; glycine cleavage system T protein (aminomethyltransferase): Francci3_3132; glycine cleavage system H protein: Francci3_1467.

## Reaction sequence 3 (genes listed for only part of it)
1) 3-Phospho-D-glycerate <=> 3-Phosphonooxypyruvate. 3-Phospho-D-glycerate + NAD+ <=> 3-Phosphonooxypyruvate + NADH + H+ (R01513, EC 1.1.1.95). Catalysed by D-3-phosphoglycerate dehydrogenase / 2-oxoglutarate reductase: Francci3_3637.
2) 3-Phosphonooxypyruvate <=> O-Phospho-L-serine. O-Phospho-L-serine + 2-Oxoglutarate <=> 3-Phosphonooxypyruvate + L-Glutamate (R04173, EC 2.6.1.52). Catalysed by phosphoserine aminotransferase: Francci3_0082.
3) O-Phospho-L-serine => L-Serine. Reaction R00582. No gene is listed for this step.

## Further reactions
- L-Aspartate 4-semialdehyde => L-2,4-Diaminobutanoate. L-Glutamate + L-Aspartate 4-semialdehyde <=> 2-Oxoglutarate + L-2,4-Diaminobutanoate (R06977, EC 2.6.1.76). Catalysed by diaminobutyrate-2-oxoglutarate transaminase: Francci3_4054.
- Glycine <=> L-Serine. 5,10-Methylenetetrahydrofolate + Glycine + H2O <=> Tetrahydrofolate + L-Serine (R00945, EC 2.1.2.1). Catalysed by glycine hydroxymethyltransferase: Francci3_0624, Francci3_3717.
- L-Serine => Pyruvate. L-Serine <=> Pyruvate + Ammonia (R00220, EC 4.3.1.19). Catalysed by threonine dehydratase: Francci3_0646.
- L-Serine + L-Homocysteine => L-Cystathionine. L-Serine + L-Homocysteine <=> L-Cystathionine + H2O (R01290, EC 4.2.1.22). Catalysed by cystathionine beta-synthase: Francci3_0375.
- Betaine aldehyde => Betaine. Betaine aldehyde + NAD+ + H2O <=> Betaine + NADH + 2 H+ (R02565, EC 1.2.1.8). Catalysed by betaine-aldehyde dehydrogenase: Francci3_3777.
- Betaine aldehyde => Betaine. Betaine aldehyde + NADP+ + H2O <=> Betaine + NADPH + 2 H+ (R02566, EC 1.2.1.8). Catalysed by betaine-aldehyde dehydrogenase: Francci3_3777.
- L-2,4-Diaminobutanoate => 1,3-Diaminopropane. L-2,4-Diaminobutanoate <=> 1,3-Diaminopropane + CO2 (R07650, EC 4.1.1.86). Catalysed by L-2,4-diaminobutyrate decarboxylase: Francci3_4055, Francci3_2711.
- L-Threonine <=> Glycine. L-Threonine <=> Glycine + Acetaldehyde (R00751, EC 4.1.2.48). Catalysed by threonine aldolase: Francci3_0183.
- Guanidinoacetate => Creatine. S-Adenosyl-L-methionine + Guanidinoacetate <=> S-Adenosyl-L-homocysteine + Creatine (R01883, EC 2.1.1.2). Catalysed by guanidinoacetate N-methyltransferase: Francci3_3001.
- Glycine <=> L-Allothreonine. L-Allothreonine <=> Glycine + Acetaldehyde (R06171, EC 4.1.2.48). Catalysed by threonine aldolase: Francci3_0183.
- L-Threonine => 2-Oxobutanoate. L-Threonine <=> 2-Oxobutanoate + Ammonia (R00996, EC 4.3.1.19). Catalysed by threonine dehydratase: Francci3_0646.
- L-Serine => L-Cysteine. L-Serine + Hydrogen sulfide <=> L-Cysteine + H2O (R00891, EC 4.2.1.22). Catalysed by cystathionine beta-synthase: Francci3_0375.
- L-Serine => L-Tryptophan. L-Serine + Indoleglycerol phosphate <=> L-Tryptophan + D-Glyceraldehyde 3-phosphate + H2O (R02722, EC 4.2.1.20). Catalysed by tryptophan synthase alpha chain: Francci3_3015; tryptophan synthase beta chain: Francci3_3016.
- D-Glycerate => 2-Phospho-D-glycerate. D-Glycerate + ATP <=> 2-Phospho-D-glycerate + ADP (R08572, EC 2.7.1.165). Catalysed by glycerate 2-kinase: Francci3_4457.
- 2-Phospho-D-glycerate <=> 3-Phospho-D-glycerate (R01518, EC 5.4.2.11). Catalysed by 2,3-bisphosphoglycerate-dependent phosphoglycerate mutase: Francci3_0468; 2,3-bisphosphoglycerate-dependent phosphoglycerate mutase: Francci3_2350.

This pathway is Glycine, serine and threonine metabolism - Frankia casuarinae.
KEGG pathway fra00260
Class: Metabolism > Amino acid metabolism

Serine is derived from 3-phospho-D-glycerate, an intermediate of glycolysis, and glycine is derived from serine. Threonine is an essential amino acid, which animals cannot synthesize. In bacteria and plants, threonine is derived from aspartate.

## Modules complete in this genome
- Threonine biosynthesis, aspartate => homoserine => threonine (M00018)
- Glycine cleavage system (M00621)
